D-ribose degradation in Flaviflexus salsibiostraticola

Class: Carbohydrate metabolism. Proteins placed by automatic annotation (unreviewed entries).

Sub-pathway: D-ribose 5-phosphate from beta-D-ribopyranose
Step 2 of 2: ribokinase (EC 2.7.1.15). Genes: rbsK (EJO69_02205, A0A3S8Z6V5)
  D-ribose + ATP = D-ribose 5-phosphate + ADP + H(+) [RHEA:13697]
